# beta-Lactam resistance - Winslowiella toletana
KEGG pathway eto01501
Organism: Winslowiella toletana (Prokaryotes > Bacteria > Enterobacteria > Winslowiella)
Derived from the reference map by orthology, which does not show that the pathway is active here.
Class: Human Diseases > Drug resistance: antimicrobial

The beta-lactam antibiotics are the most widely used group of antibiotics, which exert their effect by interfering with the structural crosslinking of peptidoglycans in bacterial cell walls. Over the past decades, a rapid increase in the number of beta-lactam-resistant clinical isolates is observed. Bacterial resistance to beta-lactam antibiotics can be achieved by any of the following strategies: producing inactivating enzymes called beta-lactamases, altering the beta-lactam targets of penicillin-binding proteins (PBPs), reducing transport of beta-lactams into the periplasmic space via changes in porins, and using the mechanisms for exclusion of beta-lactams by way of efflux pumps. Resistance may result from intrinsic properties of organisms, through gene mutations, and through plasmid- and transposon-specified genes.

Interactions and regulation (reference wiring, genes placed by orthology):
  ompF activates beta-Lactam antibiotics.
  beta-Lactam antibiotics inhibits mrcA, mrdA, RIN69_04105 [ftsI]/RIN69_18105 [ftsI] and the complex of acrB/RIN69_03390 [acrB]/RIN69_11640 [acrB] + RIN69_03395 [acrA]/RIN69_05770 [acrA]/RIN69_11635 [acrA] + tolC group (tolC, RIN69_17235 [tolC], RIN69_00295 [oprM], RIN69_09060 [oprM]).
  beta-Lactam antibiotics indirectly activates ampG and oppA group (oppA, oppB, oppC, oppF, RIN69_12140 [oppA], RIN69_12665 [oppA], RIN69_12645 [oppD]).
  oppA group indirectly activates nagZ/RIN69_18630 [nagZ].
  ampG indirectly activates nagZ/RIN69_18630 [nagZ].
  ompC activates beta-Lactam antibiotics.
  ampC inhibits beta-Lactam antibiotics.
  bla inhibits beta-Lactam antibiotics.

Genes:
  ompF (RIN69_08355): porin OmpF [K09476]
  ompC (RIN69_15405): porin OmpC [K09475]
  ampG (RIN69_05595): muropeptide MFS transporter AmpG [K08218]
  nagZ (RIN69_09510): beta-N-acetylhexosaminidase [K01207; EC 3.2.1.52]
  RIN69_18630: glycoside hydrolase family 3 N-terminal domain-containing protein [K01207; EC 3.2.1.52]
  ampC (RIN69_11385): CMY2/MIR/ACT/EC family class C beta-lactamase [K01467; EC 3.5.2.6]
  RIN69_12140: ABC transporter substrate-binding protein [K15580]
  oppA (RIN69_12660): oligopeptide ABC transporter substrate-binding protein OppA [K15580]
  RIN69_12665: ABC transporter substrate-binding protein [K15580]
  oppB (RIN69_12655): oligopeptide ABC transporter permease OppB [K15581]
  oppC (RIN69_12650): oligopeptide ABC transporter permease OppC [K15582]
  RIN69_12645: ABC transporter ATP-binding protein [K15583]
  oppF (RIN69_12640): murein tripeptide/oligopeptide ABC transporter ATP binding protein OppF [K10823]
  bla (RIN69_11210): class A beta-lactamase [K17836; EC 3.5.2.6]
  RIN69_03395: efflux RND transporter periplasmic adaptor subunit [K03585]
  RIN69_05770: efflux RND transporter periplasmic adaptor subunit [K03585]
  RIN69_11635: efflux RND transporter periplasmic adaptor subunit [K03585]
  RIN69_03390: efflux RND transporter permease subunit [K18138]
  acrB (RIN69_05765): multidrug efflux RND transporter permease subunit AcrB [K18138]
  RIN69_11640: efflux RND transporter permease subunit [K18138]
  RIN69_00295: efflux transporter outer membrane subunit [K18139]
  RIN69_09060: efflux transporter outer membrane subunit [K18139]
  RIN69_17235: TolC family protein [K12340]
  tolC (RIN69_19005): outer membrane channel protein TolC [K12340]
  mrcA (RIN69_01615): peptidoglycan glycosyltransferase/peptidoglycan DD-transpeptidase MrcA [K05366; EC 2.4.99.28, 3.4.16.4]
  mrdA (RIN69_06750): peptidoglycan DD-transpeptidase MrdA [K05515; EC 3.4.16.4]
  RIN69_04105: peptidoglycan glycosyltransferase FtsI [K03587; EC 3.4.16.4]
  RIN69_18105: penicillin-binding transpeptidase domain-containing protein [K03587; EC 3.4.16.4]
